Chromatin organisation > DNA methylation > RNA-directed DNA methylation (RdDM) pathway > downstream SUVH-DNAJ methylation reader complex
Brassica oleracea, MapMan bin assignment (PLAZA 5.0)

Identifier: 12.5.1.16
Parent bin: Chromatin organisation > DNA methylation > RNA-directed DNA methylation (RdDM) pathway
Child terms with annotated genes: Chromatin organisation > DNA methylation > RNA-directed DNA methylation (RdDM) pathway > downstream SUVH-DNAJ methylation reader complex > methylated DNA binding component SUVH1/3 (5); Chromatin organisation > DNA methylation > RNA-directed DNA methylation (RdDM) pathway > downstream SUVH-DNAJ methylation reader complex > chaperone component DNAJ1/2 (5)

Chromatin organisation > DNA methylation > RNA-directed DNA methylation (RdDM) pathway > downstream SUVH-DNAJ methylation reader complex > methylated DNA binding component SUVH1/3 (5):
- BolC6t38548H
- BolC3t12785H
- BolC6t39768H
- BolC2t06179H
- BolC9t59930H

Chromatin organisation > DNA methylation > RNA-directed DNA methylation (RdDM) pathway > downstream SUVH-DNAJ methylation reader complex > chaperone component DNAJ1/2 (5):
BolC2t11066H BolC2t12402H BolC3t18451H BolC9t54812H BolC9t59549H
